Lipid metabolism > fatty acid biosynthesis > citrate shuttle > ATP-dependent citrate lyase heterodimer > beta chain
Erigeron canadensis, MapMan bin assignment (PLAZA 5.0)

Identifier: 5.1.1.2.2
Parent bin: Lipid metabolism > fatty acid biosynthesis > citrate shuttle > ATP-dependent citrate lyase heterodimer

Genes assigned to this bin (3):
- ECA233G0939
- ECA246G2451
- ECA248G3708
